# Carbapenem biosynthesis - Listeria innocua (serotype 6a)
KEGG pathway lin00332
Organism: Listeria innocua (serotype 6a) (Prokaryotes > Bacteria > Bacilli > Listeria)
Projected from a reference pathway through KEGG orthologs, so not all of it need apply to this organism.
Class: Metabolism > Biosynthesis of other secondary metabolites

Reactions
- L-Glutamate => L-Glutamyl 5-phosphate. ATP + L-Glutamate <=> ADP + L-Glutamyl 5-phosphate (R00239, EC 2.7.2.11). Catalysed by glutamate 5-kinase: proB.
- L-Glutamyl 5-phosphate => L-Glutamate 5-semialdehyde. L-Glutamate 5-semialdehyde + Orthophosphate + NADP+ <=> L-Glutamyl 5-phosphate + NADPH + H+ (R03313, EC 1.2.1.41). Catalysed by glutamate-5-semialdehyde dehydrogenase: proA.
